Kalax.0071s0030 targets (part 2 of 2)
Kalanchoe marnieriana, PlantRegMap

Method: promoter scan with the factor's binding motif, no further support

Genes with the motif in their promoter, continued:
Kalax.0486s0002, Kalax.0279s0048, Kalax.0014s0143, Kalax.0566s0008, Kalax.0095s0014, Kalax.0307s0039, Kalax.0135s0021, Kalax.0558s0023, Kalax.0907s0003, Kalax.0010s0129, Kalax.0276s0026, Kalax.0204s0043, Kalax.0512s0012, Kalax.0107s0050, Kalax.0015s0071, Kalax.0196s0015, Kalax.0024s0029, Kalax.0449s0017, Kalax.0049s0081, Kalax.0448s0034, Kalax.1450s0001, Kalax.1063s0010, Kalax.0027s0116, Kalax.0326s0014, Kalax.0123s0044,
Kalax.0002s0264, Kalax.0561s0007, Kalax.0034s0158, Kalax.0279s0006, Kalax.0013s0161, Kalax.0646s0016, Kalax.1218s0008, Kalax.0175s0011, Kalax.0087s0014, Kalax.0058s0076, Kalax.0677s0001, Kalax.0007s0096, Kalax.0008s0062, Kalax.0122s0059, Kalax.0568s0035, Kalax.0123s0043, Kalax.0225s0007, Kalax.0844s0017, Kalax.0959s0008, Kalax.0010s0272, Kalax.0060s0042, Kalax.0154s0042, Kalax.0074s0012, Kalax.0071s0006, Kalax.2881s0001,
Kalax.0127s0042, Kalax.1180s0004, Kalax.0003s0017, Kalax.0391s0011, Kalax.0846s0014, Kalax.0821s0018, Kalax.0173s0048, Kalax.0159s0055, Kalax.0722s0009, Kalax.0186s0024, Kalax.0006s0056, Kalax.0067s0060, Kalax.1123s0003, Kalax.0080s0038, Kalax.0330s0026, Kalax.1193s0011, Kalax.0153s0058, Kalax.0384s0022, Kalax.0486s0015, Kalax.0154s0003, Kalax.0677s0006, Kalax.0674s0024, Kalax.0880s0011, Kalax.0051s0002, Kalax.0711s0009,
Kalax.0147s0060, Kalax.0506s0021, Kalax.0081s0113, Kalax.0007s0189, Kalax.0720s0005, Kalax.0162s0052, Kalax.0073s0014, Kalax.0011s0042, Kalax.0437s0032, Kalax.0105s0086, Kalax.0005s0198, Kalax.0129s0026, Kalax.0974s0009, Kalax.1169s0002, Kalax.0130s0017, Kalax.0297s0005, Kalax.0562s0008, Kalax.0085s0036, Kalax.0284s0005, Kalax.0565s0023, Kalax.0156s0016, Kalax.0057s0050, Kalax.0094s0016, Kalax.0096s0053, Kalax.1434s0010,
Kalax.0179s0079, Kalax.0096s0019, Kalax.0723s0002, Kalax.0592s0003, Kalax.0036s0159, Kalax.0284s0051, Kalax.0084s0032, Kalax.0023s0094, Kalax.0390s0012, Kalax.0108s0040, Kalax.0169s0010, Kalax.0479s0022, Kalax.0496s0009, Kalax.0688s0014, Kalax.0990s0004, Kalax.1089s0005, Kalax.1162s0007, Kalax.0948s0003, Kalax.0022s0193, Kalax.0642s0007, Kalax.0176s0034, Kalax.1743s0002, Kalax.1096s0006, Kalax.0296s0034, Kalax.0225s0025,
Kalax.0544s0029, Kalax.0058s0093, Kalax.0045s0053, Kalax.0857s0004, Kalax.0457s0009, Kalax.0025s0009, Kalax.0279s0035, Kalax.0515s0003, Kalax.0506s0009, Kalax.0163s0053, Kalax.1464s0002, Kalax.2779s0001, Kalax.0863s0002, Kalax.0240s0030, Kalax.0376s0033, Kalax.0017s0059, Kalax.0011s0015, Kalax.0465s0019, Kalax.0218s0064, Kalax.0231s0048, Kalax.0529s0006, Kalax.0046s0039, Kalax.0091s0049, Kalax.0674s0025, Kalax.0468s0025,
Kalax.0229s0043, Kalax.0189s0042, Kalax.0088s0062, Kalax.0030s0007, Kalax.0920s0004, Kalax.1351s0005, Kalax.1276s0008, Kalax.0171s0003, Kalax.0956s0008, Kalax.0061s0132, Kalax.1013s0004, Kalax.0921s0004, Kalax.0135s0080, Kalax.0109s0081, Kalax.0189s0045, Kalax.0070s0078, Kalax.1068s0001, Kalax.0762s0002, Kalax.0130s0020, Kalax.0964s0013, Kalax.0213s0030, Kalax.0764s0022, Kalax.0282s0024, Kalax.0126s0019, Kalax.1319s0003,
Kalax.0079s0054, Kalax.0431s0005, Kalax.0488s0007, Kalax.0943s0012, Kalax.0398s0027, Kalax.0011s0199, Kalax.1361s0004, Kalax.0986s0009, Kalax.0005s0105, Kalax.0133s0047, Kalax.0444s0029, Kalax.0097s0098, Kalax.1005s0013, Kalax.0070s0070, Kalax.0075s0051, Kalax.0115s0063, Kalax.0163s0041, Kalax.0574s0011, Kalax.0379s0033, Kalax.0518s0010, Kalax.0064s0057, Kalax.0137s0036, Kalax.0031s0109, Kalax.0010s0185, Kalax.0173s0051,
Kalax.0037s0052, Kalax.0521s0014, Kalax.0015s0076, Kalax.0971s0005, Kalax.0066s0061, Kalax.0273s0012, Kalax.0169s0058, Kalax.0661s0001, Kalax.0179s0052, Kalax.0065s0010, Kalax.1204s0004, Kalax.0196s0044, Kalax.0195s0017, Kalax.0222s0014, Kalax.0235s0005, Kalax.0138s0020, Kalax.1064s0006, Kalax.0962s0009, Kalax.0411s0035, Kalax.0874s0001, Kalax.0013s0124, Kalax.1714s0001, Kalax.1399s0007, Kalax.0358s0025, Kalax.0905s0003,
Kalax.0792s0008, Kalax.0467s0015, Kalax.0142s0076, Kalax.0116s0048, Kalax.0330s0043, Kalax.0370s0023, Kalax.0043s0033, Kalax.1603s0001, Kalax.0634s0018, Kalax.0001s0217, Kalax.0497s0003, Kalax.0114s0121, Kalax.0081s0014, Kalax.0170s0059, Kalax.0773s0012, Kalax.0311s0054, Kalax.0008s0136, Kalax.0128s0057, Kalax.0840s0009, Kalax.0111s0074, Kalax.0036s0096, Kalax.2204s0001, Kalax.0015s0029, Kalax.0540s0014, Kalax.0035s0084,
Kalax.0205s0066, Kalax.0237s0045, Kalax.0109s0006, Kalax.0501s0021, Kalax.0092s0006, Kalax.0819s0004, Kalax.0660s0001, Kalax.0001s0028, Kalax.0226s0030, Kalax.0020s0206, Kalax.0387s0004, Kalax.1002s0008, Kalax.0305s0047, Kalax.0020s0184, Kalax.0592s0021, Kalax.0323s0007, Kalax.0357s0006, Kalax.0008s0048, Kalax.0757s0018, Kalax.0002s0145, Kalax.0043s0002, Kalax.0001s0249, Kalax.0033s0077, Kalax.0005s0192, Kalax.2746s0001,
Kalax.0421s0026, Kalax.1443s0005, Kalax.0016s0161, Kalax.0063s0074, Kalax.0005s0058, Kalax.0136s0124, Kalax.0464s0005, Kalax.0211s0037, Kalax.0327s0041, Kalax.0001s0102, Kalax.0173s0007, Kalax.0049s0009, Kalax.0054s0092, Kalax.1327s0005, Kalax.0110s0066, Kalax.0115s0033, Kalax.0466s0008, Kalax.0158s0055, Kalax.0045s0089, Kalax.0015s0141, Kalax.0903s0012, Kalax.0150s0058, Kalax.0993s0004, Kalax.0009s0261, Kalax.0003s0067,
Kalax.0540s0010, Kalax.0292s0047, Kalax.0203s0053, Kalax.1217s0010, Kalax.0554s0011, Kalax.0360s0039, Kalax.0013s0089, Kalax.0024s0149, Kalax.0152s0021, Kalax.0292s0017, Kalax.0206s0015, Kalax.1566s0002, Kalax.0522s0026, Kalax.0787s0007, Kalax.1876s0002, Kalax.1194s0003, Kalax.0540s0018, Kalax.0013s0241, Kalax.0196s0012, Kalax.0086s0051, Kalax.0476s0004, Kalax.1018s0007, Kalax.0140s0094, Kalax.0256s0037, Kalax.0010s0261,
Kalax.0013s0205, Kalax.0476s0048, Kalax.0192s0011, Kalax.0847s0002, Kalax.0205s0018, Kalax.0148s0017, Kalax.0624s0007, Kalax.0173s0053, Kalax.0630s0007, Kalax.0451s0021, Kalax.0178s0083, Kalax.0533s0012, Kalax.1024s0007, Kalax.0006s0095, Kalax.1139s0006, Kalax.0067s0075, Kalax.0038s0132, Kalax.0236s0034, Kalax.0391s0034, Kalax.0303s0048, Kalax.0494s0011, Kalax.0657s0005, Kalax.0266s0033, Kalax.1211s0012, Kalax.0901s0001,
Kalax.0943s0007, Kalax.0322s0031, Kalax.0616s0017, Kalax.0885s0007, Kalax.0989s0004, Kalax.0930s0001, Kalax.0911s0015, Kalax.0127s0074, Kalax.0130s0054, Kalax.0099s0080, Kalax.0159s0061, Kalax.0189s0019, Kalax.0402s0027, Kalax.0317s0030, Kalax.0923s0008, Kalax.0204s0007, Kalax.0457s0020, Kalax.0001s0087, Kalax.0707s0011, Kalax.1130s0006, Kalax.0844s0004, Kalax.1081s0021, Kalax.0004s0241, Kalax.0555s0015, Kalax.0191s0003,
Kalax.0049s0141, Kalax.1608s0001, Kalax.0333s0058, Kalax.0035s0032, Kalax.0436s0009, Kalax.0002s0150, Kalax.0100s0046, Kalax.0123s0026, Kalax.0556s0017, Kalax.0778s0010, Kalax.0281s0018, Kalax.1161s0001, Kalax.0354s0014, Kalax.0117s0040, Kalax.0437s0041, Kalax.0052s0053, Kalax.0091s0022, Kalax.0032s0141, Kalax.0099s0075, Kalax.0402s0031, Kalax.0182s0038, Kalax.0149s0066, Kalax.0525s0003, Kalax.0653s0010, Kalax.0079s0019,
Kalax.0278s0044, Kalax.0360s0010, Kalax.0033s0056, Kalax.0145s0027, Kalax.0904s0017, Kalax.0329s0027, Kalax.0907s0002, Kalax.0918s0008, Kalax.0003s0132, Kalax.0015s0120, Kalax.0253s0059, Kalax.0190s0042, Kalax.0115s0034, Kalax.0245s0017, Kalax.0224s0030, Kalax.0012s0253, Kalax.0239s0029, Kalax.0051s0118, Kalax.1584s0001, Kalax.0451s0045, Kalax.1314s0008, Kalax.1063s0013, Kalax.0085s0025, Kalax.0008s0030, Kalax.0225s0052,
Kalax.0977s0013, Kalax.0620s0002, Kalax.0696s0016, Kalax.0441s0020, Kalax.0346s0006, Kalax.1427s0001, Kalax.0046s0085, Kalax.0098s0013, Kalax.0007s0220, Kalax.1173s0002, Kalax.0180s0051, Kalax.0349s0014, Kalax.0081s0110, Kalax.0115s0061, Kalax.0721s0013, Kalax.0034s0125, Kalax.0167s0013, Kalax.0017s0138, Kalax.0238s0022, Kalax.0703s0008, Kalax.1142s0009, Kalax.0127s0053, Kalax.0066s0004, Kalax.0012s0081, Kalax.0003s0202,
Kalax.0316s0018, Kalax.1327s0002, Kalax.0179s0005, Kalax.0276s0006, Kalax.0011s0153, Kalax.0015s0066, Kalax.0842s0008, Kalax.1655s0002, Kalax.0207s0035, Kalax.0084s0049, Kalax.0164s0056, Kalax.0228s0037, Kalax.0040s0098, Kalax.0539s0019, Kalax.0469s0019, Kalax.0210s0036, Kalax.0451s0047, Kalax.0247s0010, Kalax.0964s0014, Kalax.0861s0003, Kalax.0979s0005, Kalax.1012s0003, Kalax.0248s0039, Kalax.0025s0115, Kalax.0644s0011,
Kalax.0450s0018, Kalax.0287s0034, Kalax.0115s0060, Kalax.0782s0009, Kalax.0239s0037, Kalax.0442s0001, Kalax.0066s0022, Kalax.0114s0116, Kalax.0541s0023, Kalax.0417s0039, Kalax.0568s0040, Kalax.0457s0031, Kalax.0529s0033, Kalax.0288s0026, Kalax.0005s0191, Kalax.0042s0071, Kalax.0634s0009, Kalax.0003s0266, Kalax.0002s0034, Kalax.0029s0016, Kalax.0096s0090, Kalax.0008s0226, Kalax.0232s0058, Kalax.0391s0022, Kalax.0095s0002,
Kalax.0162s0106, Kalax.0258s0033, Kalax.0030s0126, Kalax.1041s0001, Kalax.0654s0006, Kalax.1288s0005, Kalax.0387s0036, Kalax.0386s0034, Kalax.0635s0010, Kalax.0096s0095, Kalax.0023s0041, Kalax.1160s0003, Kalax.0181s0051, Kalax.0003s0274, Kalax.0067s0125, Kalax.0552s0015, Kalax.0350s0007, Kalax.0419s0028, Kalax.0310s0071, Kalax.0096s0018, Kalax.0347s0008, Kalax.0015s0180, Kalax.0258s0048, Kalax.1009s0008, Kalax.0123s0021,
Kalax.0141s0030, Kalax.0485s0016, Kalax.0773s0016, Kalax.0053s0083, Kalax.0109s0032, Kalax.0088s0088, Kalax.0028s0109, Kalax.0333s0051, Kalax.0166s0064, Kalax.0141s0022, Kalax.0023s0080, Kalax.0020s0074, Kalax.0003s0021, Kalax.1528s0005, Kalax.0336s0006, Kalax.0060s0124, Kalax.0080s0015, Kalax.0327s0047, Kalax.0058s0092, Kalax.0573s0019, Kalax.0575s0018, Kalax.0371s0020, Kalax.1083s0004, Kalax.0227s0017, Kalax.0045s0048,
Kalax.0692s0010, Kalax.0447s0029, Kalax.0610s0006, Kalax.1181s0008, Kalax.0046s0083, Kalax.0059s0078, Kalax.0007s0007, Kalax.0035s0022, Kalax.0990s0003, Kalax.0789s0002, Kalax.0005s0264, Kalax.0015s0031, Kalax.1105s0002, Kalax.0177s0076, Kalax.0006s0140, Kalax.0439s0038, Kalax.0278s0022, Kalax.1111s0010, Kalax.0198s0018, Kalax.0248s0052, Kalax.1041s0012, Kalax.0163s0030, Kalax.0146s0038, Kalax.0362s0011, Kalax.1129s0005,
Kalax.0319s0018, Kalax.0393s0033, Kalax.0531s0014, Kalax.0009s0029, Kalax.0444s0028, Kalax.0280s0038, Kalax.0141s0015, Kalax.0199s0067, Kalax.0008s0033, Kalax.0357s0024, Kalax.0406s0028, Kalax.0088s0057, Kalax.0228s0014, Kalax.0045s0039, Kalax.1142s0010, Kalax.0925s0017, Kalax.0292s0040, Kalax.0493s0007, Kalax.0043s0049, Kalax.0610s0008, Kalax.0056s0028, Kalax.0040s0078, Kalax.0105s0079, Kalax.1867s0001, Kalax.0572s0009,
Kalax.0999s0006, Kalax.0289s0046, Kalax.0029s0070, Kalax.1102s0010, Kalax.1046s0004, Kalax.0653s0008, Kalax.0038s0004, Kalax.0133s0056, Kalax.0308s0011, Kalax.0740s0014, Kalax.1594s0002, Kalax.1109s0003, Kalax.0040s0023, Kalax.0013s0020, Kalax.0608s0018, Kalax.0059s0022, Kalax.0263s0046, Kalax.0413s0030, Kalax.0013s0087, Kalax.0004s0088, Kalax.0036s0061, Kalax.0802s0001, Kalax.0100s0061, Kalax.0213s0056, Kalax.0946s0015,
Kalax.0109s0004, Kalax.0335s0014, Kalax.0001s0104, Kalax.0345s0008, Kalax.0274s0016, Kalax.0508s0020, Kalax.0411s0026, Kalax.0420s0044, Kalax.0067s0117, Kalax.0133s0017, Kalax.0218s0037, Kalax.0319s0019, Kalax.0016s0157, Kalax.0366s0032, Kalax.0233s0036, Kalax.0618s0011, Kalax.0156s0058, Kalax.1090s0002, Kalax.0316s0012, Kalax.0296s0009, Kalax.0210s0064, Kalax.0089s0054, Kalax.0241s0018, Kalax.0142s0017, Kalax.0344s0013,
Kalax.1612s0004, Kalax.0508s0006, Kalax.0078s0021, Kalax.0544s0043, Kalax.0015s0006, Kalax.0750s0009, Kalax.1139s0007, Kalax.0124s0041, Kalax.1255s0013, Kalax.0168s0075, Kalax.0038s0033, Kalax.0203s0051, Kalax.0588s0008, Kalax.0141s0042, Kalax.1054s0007, Kalax.0917s0012, Kalax.0793s0022, Kalax.0786s0006, Kalax.0007s0195, Kalax.0406s0007, Kalax.0142s0048, Kalax.0022s0068, Kalax.0023s0122, Kalax.1074s0005, Kalax.0013s0100,
Kalax.0118s0048, Kalax.0262s0007, Kalax.0002s0044, Kalax.0103s0073, Kalax.0017s0126, Kalax.0776s0010, Kalax.1401s0006, Kalax.1092s0004, Kalax.0236s0061, Kalax.0150s0046, Kalax.0063s0061, Kalax.0819s0002, Kalax.0126s0002, Kalax.0618s0020, Kalax.0187s0055, Kalax.3025s0001, Kalax.0351s0018, Kalax.0227s0015, Kalax.0057s0031, Kalax.0092s0025, Kalax.0008s0031, Kalax.0052s0118, Kalax.0003s0163, Kalax.0267s0012, Kalax.0010s0072,
Kalax.0393s0036, Kalax.0116s0058, Kalax.0781s0003, Kalax.1684s0002, Kalax.0470s0029, Kalax.0119s0058, Kalax.0846s0012, Kalax.0164s0037, Kalax.0237s0044, Kalax.0870s0010, Kalax.0196s0087, Kalax.0060s0004, Kalax.0068s0060, Kalax.0565s0005, Kalax.0159s0054, Kalax.0220s0047, Kalax.0243s0046, Kalax.0016s0206, Kalax.0020s0197, Kalax.0002s0311, Kalax.0099s0043, Kalax.0536s0033, Kalax.0288s0027, Kalax.0075s0074, Kalax.0297s0051,
Kalax.0976s0002, Kalax.0615s0002, Kalax.0364s0038, Kalax.0149s0069, Kalax.0002s0011, Kalax.0055s0138, Kalax.0456s0009, Kalax.0410s0024, Kalax.0053s0133, Kalax.0018s0118, Kalax.0099s0051, Kalax.0001s0015, Kalax.0036s0090, Kalax.0574s0017, Kalax.0156s0038, Kalax.0101s0025, Kalax.0310s0072, Kalax.0263s0001, Kalax.0081s0068, Kalax.0102s0057, Kalax.0391s0021, Kalax.0345s0042, Kalax.0076s0004, Kalax.0895s0006, Kalax.0891s0005,
Kalax.0530s0030, Kalax.0308s0031, Kalax.0061s0010, Kalax.0178s0061, Kalax.1254s0009, Kalax.0796s0003, Kalax.0115s0088, Kalax.0194s0033, Kalax.0397s0023, Kalax.0386s0010, Kalax.0298s0020, Kalax.0132s0027, Kalax.0051s0003, Kalax.0041s0018, Kalax.0104s0088, Kalax.0421s0052, Kalax.0179s0022, Kalax.0054s0052, Kalax.0232s0024, Kalax.0361s0003, Kalax.0013s0127, Kalax.0559s0016, Kalax.0012s0145, Kalax.0078s0045, Kalax.0005s0223,
Kalax.0324s0004, Kalax.0398s0003, Kalax.0132s0044, Kalax.0048s0118, Kalax.0041s0103, Kalax.0004s0170, Kalax.0008s0188, Kalax.0241s0017, Kalax.0077s0085, Kalax.0939s0013, Kalax.2001s0001, Kalax.0181s0010, Kalax.0584s0011, Kalax.0396s0037, Kalax.0211s0028, Kalax.0093s0089, Kalax.0197s0009, Kalax.0214s0020, Kalax.1459s0004, Kalax.0328s0031, Kalax.0908s0001, Kalax.0183s0043, Kalax.0769s0003, Kalax.0539s0029, Kalax.1015s0002,
Kalax.0002s0006, Kalax.0056s0013, Kalax.0010s0155, Kalax.1016s0003, Kalax.0322s0012, Kalax.0181s0047, Kalax.0142s0037, Kalax.0234s0042, Kalax.0487s0030, Kalax.0390s0007, Kalax.0818s0011, Kalax.0093s0022, Kalax.1115s0006, Kalax.0185s0037, Kalax.0427s0016, Kalax.0451s0050, Kalax.0086s0046, Kalax.0185s0003, Kalax.0206s0048, Kalax.0117s0054, Kalax.0559s0028, Kalax.0341s0011, Kalax.0099s0009, Kalax.0032s0115, Kalax.0596s0027,
Kalax.0664s0001, Kalax.0290s0008, Kalax.0072s0044, Kalax.0034s0180, Kalax.0017s0015, Kalax.0308s0008, Kalax.0019s0070, Kalax.0239s0039, Kalax.0089s0004, Kalax.0231s0002, Kalax.0086s0013, Kalax.0205s0021, Kalax.0024s0156, Kalax.0024s0054, Kalax.0448s0035, Kalax.0044s0128, Kalax.1114s0004, Kalax.0206s0046, Kalax.0693s0006, Kalax.0248s0058, Kalax.0243s0012, Kalax.0565s0027, Kalax.0002s0109, Kalax.0341s0059, Kalax.0956s0003,
Kalax.0382s0038, Kalax.1438s0003, Kalax.0303s0008, Kalax.0403s0033, Kalax.0917s0011, Kalax.1584s0002, Kalax.0078s0017, Kalax.0028s0161, Kalax.0319s0005, Kalax.0635s0005, Kalax.0691s0013, Kalax.0778s0007, Kalax.0216s0003, Kalax.0134s0059, Kalax.0004s0228, Kalax.1134s0003, Kalax.0474s0015, Kalax.0086s0102, Kalax.0280s0009, Kalax.0315s0029, Kalax.0468s0010, Kalax.0362s0008, Kalax.0675s0004, Kalax.1191s0003, Kalax.0510s0022,
Kalax.1211s0007, Kalax.0093s0059, Kalax.0603s0028, Kalax.0711s0013, Kalax.0298s0071, Kalax.0338s0013, Kalax.0375s0036, Kalax.0955s0010, Kalax.0280s0045, Kalax.0920s0006, Kalax.0100s0021, Kalax.0298s0023, Kalax.0037s0041, Kalax.0001s0168, Kalax.0027s0039, Kalax.0800s0001, Kalax.0052s0111, Kalax.0693s0005, Kalax.0840s0003, Kalax.0481s0025, Kalax.0046s0048, Kalax.1741s0001, Kalax.0115s0027, Kalax.0028s0058, Kalax.0430s0021,
Kalax.0373s0013, Kalax.0008s0180, Kalax.1265s0006, Kalax.0093s0077, Kalax.0027s0074, Kalax.0105s0013, Kalax.0183s0065, Kalax.0661s0034, Kalax.0022s0176, Kalax.0037s0155, Kalax.0277s0031, Kalax.0026s0118, Kalax.0277s0064, Kalax.0031s0105, Kalax.1314s0004, Kalax.0330s0016, Kalax.0058s0096, Kalax.0163s0003, Kalax.1134s0001, Kalax.0012s0044, Kalax.0905s0004, Kalax.0822s0007, Kalax.0095s0059, Kalax.0072s0089, Kalax.0034s0150,
Kalax.0037s0158, Kalax.1559s0004, Kalax.1002s0007, Kalax.0132s0072, Kalax.0370s0003, Kalax.0451s0061, Kalax.0010s0039, Kalax.0045s0130, Kalax.0229s0055, Kalax.0850s0004, Kalax.0189s0037, Kalax.0776s0009, Kalax.0964s0006, Kalax.0061s0071, Kalax.0824s0010, Kalax.0029s0033, Kalax.0130s0096, Kalax.0569s0016, Kalax.0445s0027, Kalax.0023s0015, Kalax.0768s0004, Kalax.0894s0007, Kalax.0369s0031, Kalax.0187s0013, Kalax.0258s0049,
Kalax.0016s0076, Kalax.0385s0006, Kalax.0517s0008, Kalax.0028s0049, Kalax.0682s0016, Kalax.0012s0115, Kalax.0056s0077, Kalax.0004s0257, Kalax.0231s0047, Kalax.1940s0001, Kalax.0016s0249, Kalax.0162s0068, Kalax.0328s0022, Kalax.0552s0029, Kalax.0865s0002, Kalax.0314s0032, Kalax.1239s0004, Kalax.0007s0149, Kalax.1550s0001, Kalax.0287s0028, Kalax.0130s0078, Kalax.0728s0010, Kalax.0399s0022, Kalax.0029s0049, Kalax.0007s0223,
Kalax.0544s0003, Kalax.0188s0027, Kalax.0243s0034, Kalax.0351s0048, Kalax.0024s0034, Kalax.0541s0011, Kalax.0366s0034, Kalax.1084s0006, Kalax.0010s0003, Kalax.0004s0172, Kalax.0102s0060, Kalax.0030s0147, Kalax.0022s0150, Kalax.0168s0013, Kalax.0735s0012, Kalax.0059s0075, Kalax.0198s0013, Kalax.0708s0010, Kalax.0677s0024, Kalax.0512s0015, Kalax.0375s0038, Kalax.0010s0271, Kalax.0013s0086, Kalax.0118s0047, Kalax.0012s0186,
Kalax.0438s0036, Kalax.0035s0048, Kalax.0029s0161, Kalax.0681s0010, Kalax.0139s0017, Kalax.0064s0088, Kalax.0403s0008, Kalax.0003s0181, Kalax.0002s0320, Kalax.0089s0005, Kalax.0013s0064, Kalax.0028s0084, Kalax.0320s0009, Kalax.0558s0014, Kalax.0119s0021, Kalax.0310s0052, Kalax.0965s0006, Kalax.0347s0026, Kalax.0043s0051, Kalax.0033s0090, Kalax.0907s0011, Kalax.0691s0012, Kalax.0030s0106
